Organism: Parasynechococcus marenigrum WH 8102, genome GCF_000195975.1 (Cyanobacteriota); 1 of 6 orthologous groups of one pathway present.

- SuhB, Archaeal fructose-1,6-bisphosphatase (COG0483; EC 3.1.3.11): TX72_RS06405 (WP_011128139.1, 295 aa), TX72_RS11015 (WP_011129041.1, 267 aa)
  beta-D-fructose 1,6-bisphosphate + H2O = beta-D-fructose 6-phosphate + phosphate
Not found in this genome: PpsA (COG0574), PckA (COG1866), PckG (COG1274), Fbp (COG0158), FbpC (COG3855)

Pathway or system: Gluconeogenesis.
